MapMan bin: Nucleotide metabolism > pyrimidines > phosphotransfers > plastidial UMP kinase (PUMPKIN)
Species: Oryza sativa ssp. japonica
Database: MapMan bin assignment (PLAZA 5.0)
Identifier: 6.2.3.2
Parent bin: Nucleotide metabolism > pyrimidines > phosphotransfers

Genes assigned to this bin (1):
- LOC4324465 (uridylate kinase PUMPKIN, chloroplastic)
